Central Metabolism in Streptomyces griseoruber NRRL B 1818
Subsystem of EMBL GEMs Streptomyces griseoruber NRRL B 1818, a genome-scale metabolic model of Streptomyces griseoruber NRRL B 1818. It holds 7 reactions and 16 genes.
The model file names no subsystems; reactions are grouped by the subsystem or pathway that their identifiers have in BiGG, VMH, KEGG or MetaCyc, so a group may be only a fragment of its pathway.

1. Glycerol-3-phosphate dehydrogenase (FAD), EC 1.1.99.5
   FAD + Glycerol 3-phosphate => Dihydroxyacetone phosphate + FADH2  (cytosol)
   Genes: WP_055636784.1

2. Gamma-hydroxybutyrate dehydrogenase (NADPH), EC 1.1.1.-, 1.1.1.
   H+ + NADPH + Succinic semialdehyde <=> Gamma-hydroxybutyrate + NADP+  (cytosol)
   Genes: WP_055634139.1

3. Isobutyryl-CoA mutase, EC 5.4.99.13
   Butanoyl-CoA <=> Isobutyryl-CoA  (cytosol)
   Genes: WP_055632043.1 and WP_055632885.1

4. Inositol 2-dehydrogenase, EC 1.1.1.18
   Myo-Inositol + NAD+ => H+ + NADH + 2-Inosose  (cytosol)
   Genes: WP_055631828.1 or WP_055635938.1 or WP_079062091.1

5. 3-oxoacid CoA-transferase (Succinyl-CoA: acetoacetate), EC 2.8.3.5
   Acetoacetate + Succinyl-CoA => Acetoacetyl-CoA + Succinate  (cytosol)
   Genes: (WP_055631663.1 and WP_055631664.1) or (WP_055631663.1 and WP_055633280.1) or (WP_055633279.1 and WP_055633357.1)

6. Fumarate reductase / succinate dehydrogenase (irreversible) (periplasmic, membrane potential dissipating)
   Menaquinone 8 [cytosol] + Succinate [cytosol] + 2 H+ [periplasm] => Fumarate [cytosol] + 2 H+ [cytosol] + Menaquinol 8 [cytosol]
   Genes: WP_055636038.1 and WP_055636039.1 and WP_055636040.1

7. Pyruvate,phosphate dikinase., EC 2.7.9.1
   ATP + Phosphate + Pyruvate => AMP + H+ + Phosphoenolpyruvate + Diphosphate  (cytosol)
   Genes: WP_099054155.1